traumatin and (Z)-3-hexen-1-yl acetate biosynthesis

Organism: Oryza sativa japonica
Source: OryzaCyc PMN 17 (computationally predicted pathway/genome database)

Identifier: PWY-5410
Pathway class: Fatty Acid Derivative Biosynthesis
Linked pathways: α-linolenate -> α-linolenate biosynthesis I (plants and red algae)
References: PMID 17791417, 16660762, 9727603, 11027649, 17163881

Summary:
Supporting evidence for this pathway in Oryza sativa Japonica Group: Enzyme(s) that catalyzes one or more of the key reactions in this pathway were predicted in Oryza sativa Japonica Group. Summary from MetaCyc: The concept of a plant wound hormone was first proposed in 1892. The wound hormone is a compound that stimulates cell division near a trauma site to form a protective callus and to heal the damaged tissue. A quantitative assay for measuring the activity of the wound hormone was developed in 1927, measuring renewal of the parenchymous lining of the seed chambers of immature bean pods. An active compound responsible for this activity was detected in 1937 and named traumatin for the Greek word trauma (wound) [PMID 17751236, 16653492]. However, two years later the authors reported that the compound is a dicarboxylic acid and renamed it accordingly as traumatic acid [PMID 17791417]. With the discovery of traumatin in 1979 it was realized that the latter is the actual natural wound hormone, and that traumatate is formed non-enzymatically by its oxidation in the presence of oxygen [PMID 16660762]. Traumatin is an oxidation product of polyunsaturated fatty acids in plant tissues, formed by the combined action of lipoxygenases and hydroperoxide lyases. Lipoxygenases (LOX) are ubiquitous enzymes in eukaryotes. Depending on the positional specificities, they are further classified as 9-LOX and 13-LOX, converting poly unsaturated fatty acids to 9-hydroperoxides and 13-hydroperoxides, respectively. In plants, most reported LOXs are 13-LOXs, which is important in the biosynthesis of the plant hormone jasmonic acid (see jasmonic acid biosynthesis). The hydroperoxide intermediates can be converted to aldehydes and oxoacids by hydroperoxide lyases (HPL). HPLs are divided into two groups, 9-HPL and 13-HPL, depending on their substrate preferences, either being 9-hydroperoxides, or 13-hydroperoxides. 13-HPL activity has been detected in many plants. The hydroperoxide lyase encoded by the G-1082 gene was shown to act on products of both LOX9 and LOX13, forming (9Z)-traumatin, which is subsequently converted to traumatin (though the final conversion step has not been described). (9Z)-traumatin was shown to be converted to 9-hydroxy traumatin via dioxygen + (9Z)-traumatin => 9-hydroperoxytraumatin [PMID 9727603], although a non-enzymatic mechanism was also proposed [PMID 11027649]. In addition, the aldehydes and alcohols produced by 13-HPL are often responsible for the flavors or odors of plants, for example the odor of cucumbers. One of the products of 13-HPL, (3Z)-hex-3-en-1-ol, is converted in a single reaction to (3Z)-hex-3-en-1-yl acetate, the major volatile released upon mechanical wounding of the leaves of Arabidopsis thaliana [PMID 17163881].

Steps:
1. dioxygen + α-linolenate => 13(S)-HpOTre (EC 1.13.11.12; RXN-1321)
   enzyme: linolenate 13S-lipoxygenase, encoded by RLL2 (Os08g0508800); evidence: PMID 7508918. Note: This rice lipoxygenase introduced molecular oxygen exclusively at the C-13 position of linoleate and linolenate. Its gene expression in leaf was induced by the incompatible race of the rice blast fungus Magnaporthe grisea [PMID 7508918].
   enzyme: linoleate 13S-lipoxygenase, encoded by Os12g0559934, Os12g0560200, Os08g0509100, Os04g0447100, Os03g0179900, Os12g0559200, Os02g0194700, Os05g0304600, Os03g0700700
2. 13(S)-HpOTre => (9Z)-traumatin + (3Z)-hexenal (EC 4.2.1, 4.2.1; RXN-1345)
   no enzyme is linked to this step in the database
3. linoleate + dioxygen => (13S)-HPODE (EC 1.13.11.12; LIPOXYGENASE-RXN)
   enzyme: linoleate 13S-lipoxygenase, encoded by RLL2 (Os08g0508800); evidence: PMID 7508918. Note: This rice lipoxygenase introduced molecular oxygen exclusively at the C-13 position of linoleate and linolenate. Its gene expression in leaf was induced by the incompatible race of the rice blast fungus Magnaporthe grisea [PMID 7508918].
   enzyme: linoleate 13S-lipoxygenase, encoded by Os12g0559934, Os12g0560200, Os08g0509100, Os04g0447100, Os03g0179900, Os12g0559200, Os02g0194700, Os05g0304600, Os03g0700700
4. (13S)-HPODE => (9Z)-traumatin + 1-hexanal (EC 4.2.1, 4.2.1; HYDROHEX-RXN)
   no enzyme is linked to this step in the database
5. (9Z)-traumatin => traumatin (RXN-1349)
   no enzyme is linked to this step in the database
   follows step 2
6. traumatin + dioxygen => traumatate + H+ (RXN-23336; spontaneous)
7. dioxygen + (9Z)-traumatin => 9-hydroperoxytraumatin (EC 1.13.11.12; RXN-23334)
   no enzyme is linked to this step in the database
   follows step 2, 4
8. 9-hydroperoxytraumatin + (9Z)-traumatin => 9-hydroxy traumatin + 9,10-epoxy-12-oxododecanoate (EC 1.11.2.3; RXN-23335)
   no enzyme is linked to this step in the database
9. (3Z)-hexenal => (E)-2-hexenal (RXN-1346; spontaneous)
10. (E)-2-hexenal + NADPH + H+ <=> (E)-2-hexenol + NADP+ (EC 1.1.1.2; RXN-12299)
   enzyme: alcohol dehydrogenase (NADP(+)), encoded by Os05g0140800, Os04g0496000, Os07g0561500, Os10g0456100, Os03g0748100, Os06g0185100, Os07g0170000
11. (3Z)-hexenal + NADH + H+ => (3Z)-hex-3-en-1-ol + NAD+ (RXN-1347)
   no enzyme is linked to this step in the database
12. acetyl-CoA + (3Z)-hex-3-en-1-ol => (3Z)-hex-3-en-1-yl acetate + coenzyme A (EC 2.3.1.195; RXN-11852)
   no enzyme is linked to this step in the database

Genes (17): RLL2, Os12g0559934, OsLOX12, Os08g0509100, Os04g0447100, Os03g0179900, Os12g0559200, Os02g0194700, Os05g0304600, Os03g0700700, Os05g0140800, Os04g0496000, Os07g0561500, Os10g0456100, Os03g0748100, Os06g0185100, Os07g0170000
